DTTP biosynthesis in Trinickia caryophylli

Class: Pyrimidine metabolism. Proteins placed by automatic annotation (unreviewed entries).

Member: thymidylate synthase (EC 2.1.1.45). Genes: thyA (SAMN06295900_10422, A0A1X7DU22)
  dUMP + (6R)-5,10-methylene-5,6,7,8-tetrahydrofolate = 7,8-dihydrofolate + dTMP [RHEA:12104]
